Organism: Homo sapiens
Evidence: text mining, prediction, high-throughput screens or automatic expansion of pathway diagrams; not curated as such by hand

Text-mined or predicted regulation:
- RUNX1 (Runt-related transcription factor 1) regulates transcription of [this gene product] [PAZAR, DoRothEA confidence D; PMID 20019798]
- Transcription factors without a cited paper, each regulates transcription of [this gene product]: CDX2, MAFF, NR5A2, SIX5, ZNF217, ZNF318, ZNF384, ZNF592 [ReMap, DoRothEA confidence D]; CEBPA, E2F4, EGR1, ETS1, FOS, FOXA1, FOXP1, GATA2, GATA3, HNF4A, STAT1, TAL1, TFAP2C [PAZAR, DoRothEA confidence D]; KMT2A [ARACNe-GTEx, ReMap, DoRothEA confidence C]

Target: GLG1
Identifier: Q92896
Protein name: Golgi apparatus protein 1